Pathway: Folate biosynthesis - Streptomyces tabacisoli
KEGG pathway stac00790
Organism: Streptomyces tabacisoli (Prokaryotes > Bacteria > Actinomycetota > Streptomyces)
Genes are placed on KEGG's reference pathway by orthology. The organism may not use every step.
Only part of this genome's gene assignments is listed here.
Class: Metabolism > Metabolism of cofactors and vitamins

[Reactions]
* GTP => Formamidopyrimidine nucleoside triphosphate. GTP + H2O <=> Formamidopyrimidine nucleoside triphosphate (R00428, EC 3.5.4.16). Catalysed by GTP cyclohydrolase IA: folE (ABII15_17380).
* Formamidopyrimidine nucleoside triphosphate => 2,5-Diaminopyrimidine nucleoside triphosphate. Formamidopyrimidine nucleoside triphosphate + H2O <=> 2,5-Diaminopyrimidine nucleoside triphosphate + Formate (R05046, EC 3.5.4.16). Catalysed by GTP cyclohydrolase IA: folE.
* 2,5-Diaminopyrimidine nucleoside triphosphate <=> 2,5-Diamino-6-(5'-triphosphoryl-3',4'-trihydroxy-2'-oxopentyl)-amino-4-oxopyrimidine (R05048, EC 3.5.4.16). Catalysed by GTP cyclohydrolase IA: folE.
* 2,5-Diamino-6-(5'-triphosphoryl-3',4'-trihydroxy-2'-oxopentyl)-amino-4-oxopyrimidine => 7,8-Dihydroneopterin 3'-triphosphate. 7,8-Dihydroneopterin 3'-triphosphate + H2O <=> 2,5-Diamino-6-(5'-triphosphoryl-3',4'-trihydroxy-2'-oxopentyl)-amino-4-oxopyrimidine (R04639, EC 3.5.4.16). Catalysed by GTP cyclohydrolase IA: folE.
* 7,8-Dihydroneopterin => 6-(Hydroxymethyl)-7,8-dihydropterin. 7,8-Dihydroneopterin <=> Glycolaldehyde + 6-(Hydroxymethyl)-7,8-dihydropterin (R03504, EC 4.1.2.25). Catalysed by 7,8-dihydroneopterin aldolase/epimerase/oxygenase: folB (ABII15_17365).
* 6-(Hydroxymethyl)-7,8-dihydropterin => 6-Hydroxymethyl-7,8-dihydropterin diphosphate. ATP + 6-(Hydroxymethyl)-7,8-dihydropterin <=> AMP + 6-Hydroxymethyl-7,8-dihydropterin diphosphate (R03503, EC 2.7.6.3). Catalysed by 2-amino-4-hydroxy-6-hydroxymethyldihydropteridine diphosphokinase: folK (ABII15_17370).
* 6-(Hydroxymethyl)-7,8-dihydropterin => Dihydropteroate. 6-(Hydroxymethyl)-7,8-dihydropterin + 4-Aminobenzoate <=> Dihydropteroate + H2O (R03066, EC 2.5.1.15). Catalysed by dihydropteroate synthase: folP (ABII15_17355).
* 6-Hydroxymethyl-7,8-dihydropterin diphosphate => Dihydropteroate. 6-Hydroxymethyl-7,8-dihydropterin diphosphate + 4-Aminobenzoate <=> Diphosphate + Dihydropteroate (R03067, EC 2.5.1.15). Catalysed by dihydropteroate synthase: folP.
* GTP => (8S)-3',8-Cyclo-7,8-dihydroguanosine 5'-triphosphate. GTP + S-Adenosyl-L-methionine + Reduced acceptor <=> (8S)-3',8-Cyclo-7,8-dihydroguanosine 5'-triphosphate + 5'-Deoxyadenosine + L-Methionine + Acceptor (R09394, EC 4.1.99.22). Catalysed by GTP 3',8-cyclase: moaA (ABII15_08930).
* (8S)-3',8-Cyclo-7,8-dihydroguanosine 5'-triphosphate => Precursor Z. (8S)-3',8-Cyclo-7,8-dihydroguanosine 5'-triphosphate + H2O <=> Precursor Z + Diphosphate (R11372, EC 4.6.1.17). Catalysed by cyclic pyranopterin monophosphate synthase: moaC (ABII15_16620).
* 7,8-Dihydroneopterin => 7,8-Dihydroxanthopterin. 7,8-Dihydroneopterin + Oxygen <=> 7,8-Dihydroxanthopterin + Formate + Glycolaldehyde (R11037, EC 1.13.11.81). Catalysed by 7,8-dihydroneopterin aldolase/epimerase/oxygenase: folB.
* 7,8-Dihydroneopterin <=> 7,8-Dihydromonapterin (R11073, EC 5.1.99.8). Catalysed by 7,8-dihydroneopterin aldolase/epimerase/oxygenase: folB.
* Chorismate => 4-Amino-4-deoxychorismate. Chorismate + L-Glutamine <=> 4-Amino-4-deoxychorismate + L-Glutamate (R01716, EC 2.6.1.85). Catalysed by para-aminobenzoate synthetase component I: ABII15_06960.
